AGORA2 Pediococcus acidilactici ERR2221294: Folate metabolism
Organism: Pediococcus acidilactici ERR2221294
19 reactions and 10 genes.
Reactions are grouped by the subsystem they have in other AGORA2 strains.

1. alkaline phosphatase (Dihydroneopterin), EC 3.1.3.1
   7,8-dihydroneopterin 3-triphosphate(4-) + 3 Water => Dihydroneopterin + 2 proton + 3 hydrogenphosphate  (cytoplasm)

2. dihydroneopterin aldolase, EC 4.1.2.25
   Dihydroneopterin => 2-Amino-4-hydroxy-6-hydroxymethyl-7,8-dihydropteridine + glycolaldehyde  (cytoplasm)
   Genes: ERR2221294.contigs.RAST.CDS.1610

3. dihydropteroate synthase, EC 2.5.1.15
   2-Amino-4-hydroxy-6-hydroxymethyl-7,8-dihydropteridine + 4-Aminobenzoate => Dihydropteroate + Water  (cytoplasm)
   Genes: ERR2221294.contigs.RAST.CDS.1615

4. dihydrofolate synthase, EC 6.3.2.12
   ATP + Dihydropteroate + L-glutamate => ADP + 7,8-Dihydrofolate + proton + hydrogenphosphate  (cytoplasm)
   Genes: (ERR2221294.contigs.RAST.CDS.1613 or ERR2221294.contigs.RAST.CDS.530) and (ERR2221294.contigs.RAST.CDS.1613 or ERR2221294.contigs.RAST.CDS.530)

5. dihydrofolate reductase, EC 1.5.1.3
   7,8-Dihydrofolate + Nicotinamide adenine dinucleotide phosphate <=> Folate + Nicotinamide adenine dinucleotide phosphate - reduced  (cytoplasm)
   Genes: ERR2221294.contigs.RAST.CDS.1523

6. Dihydrofolate Reductase, EC 1.5.1.3
   7,8-Dihydrofolate + proton + Nicotinamide adenine dinucleotide phosphate - reduced <=> Nicotinamide adenine dinucleotide phosphate + 5,6,7,8-Tetrahydrofolate  (cytoplasm)
   Genes: ERR2221294.contigs.RAST.CDS.1523

7. TetrahydrofolateL-glutamate gamma-ligase (ADP-forming), EC 6.3.2.17
   ATP + L-glutamate + 5,6,7,8-Tetrahydrofolate => ADP + proton + hydrogenphosphate + Tetrahydrofolyl-[Glu](2)  (cytoplasm)
   Genes: (ERR2221294.contigs.RAST.CDS.1613 or ERR2221294.contigs.RAST.CDS.530) and (ERR2221294.contigs.RAST.CDS.530 or ERR2221294.contigs.RAST.CDS.1613)

8. Formate-Tetrahydrofolate Ligase, EC 6.3.2.17
   ATP + Formate + 5,6,7,8-Tetrahydrofolate => 10-Formyltetrahydrofolate + ADP + hydrogenphosphate  (cytoplasm)
   Genes: ERR2221294.contigs.RAST.CDS.1635

9. Folylpolyglutamate Synthetase (10Fthf), EC 6.3.2.17
   10-Formyltetrahydrofolate + ATP + 4 L-glutamate => 10-formyltetrahydrofolate-[Glu](5) + ADP + 3 Water + proton + hydrogenphosphate  (cytoplasm)
   Genes: (ERR2221294.contigs.RAST.CDS.530 or ERR2221294.contigs.RAST.CDS.1613) and (ERR2221294.contigs.RAST.CDS.1613 or ERR2221294.contigs.RAST.CDS.530)

10. Methenyltetrahydrofolate Cyclohydrolase, EC 3.5.4.9
   Water + 5,10-Methenyltetrahydrofolate <=> 10-Formyltetrahydrofolate + proton  (cytoplasm)
   Genes: ERR2221294.contigs.RAST.CDS.1635 or (ERR2221294.contigs.RAST.CDS.1760 and ERR2221294.contigs.RAST.CDS.1760)

11. 2-amino-4-hydroxy-6-hydroxymethyldihydropteridine diphosphokinase, EC 2.7.6.3
   2-Amino-4-hydroxy-6-hydroxymethyl-7,8-dihydropteridine + ATP => 2-Amino-4-hydroxy-6-hydroxymethyl-7,8-dihydropteridine diphosphate + AMP + proton  (cytoplasm)
   Genes: ERR2221294.contigs.RAST.CDS.1611

12. dihydropteroate synthase, EC 2.5.1.15
   2-Amino-4-hydroxy-6-hydroxymethyl-7,8-dihydropteridine diphosphate + 4-Aminobenzoate => Dihydropteroate + Diphosphate  (cytoplasm)
   Genes: ERR2221294.contigs.RAST.CDS.1615

13. 5-Formethyltetrahydrofolate Cyclo-Ligase, EC 6.3.3.2
   5-formyltetrahydrofolate(2-) + ATP => ADP + 5,10-Methenyltetrahydrofolate + hydrogenphosphate  (cytoplasm)
   Genes: ERR2221294.contigs.RAST.CDS.1785

14. Methylenetetrahydrofolate Dehydrogenase (NADP), EC 1.5.1.5
   5,10-Methylenetetrahydrofolate + Nicotinamide adenine dinucleotide phosphate <=> 5,10-Methenyltetrahydrofolate + Nicotinamide adenine dinucleotide phosphate - reduced  (cytoplasm)
   Genes: ERR2221294.contigs.RAST.CDS.1760 and ERR2221294.contigs.RAST.CDS.1760

15. methylenetetrahydrofolate reductase NADPH2, EC 1.5.1.20
   5-Methyltetrahydrofolate + Nicotinamide adenine dinucleotide phosphate <=> 2 proton + 5,10-Methylenetetrahydrofolate + Nicotinamide adenine dinucleotide phosphate - reduced  (cytoplasm)

16. GTP 7, 8-8, 9-Dihydrolase, EC 3.5.4.16
   GTP + Water => Formamidopyrimidine nucleoside triphosphate  (cytoplasm)
   Genes: ERR2221294.contigs.RAST.CDS.1612

17. Formamidopyrimidine Nucleoside Triphosphate 7, 8-8, 9-Dihydrolase, EC 3.5.4.16
   Formamidopyrimidine nucleoside triphosphate + Water => 2,5-Diaminopyrimidine nucleoside triphosphate + Formate + proton  (cytoplasm)
   Genes: ERR2221294.contigs.RAST.CDS.1612

18. GTP 7, 8-8, 9-Dihydrolase, EC 3.5.4.16
   2,5-Diaminopyrimidine nucleoside triphosphate => 2,5-Diamino-6-(5-triphosphoryl-3,4-trihydroxy-2-oxopentyl)- amino-4-oxopyrimidine  (cytoplasm)
   Genes: ERR2221294.contigs.RAST.CDS.1612

19. 2-Amino-4-Hydroxy-6- (Erythro-1, 2, 3-Trihydroxypropyl) Dihydropteridine Triphosphate 7, 8-8, 9-Dihydrolase, EC 3.5.4.16
   7,8-dihydroneopterin 3-triphosphate(4-) + Water => 2,5-Diamino-6-(5-triphosphoryl-3,4-trihydroxy-2-oxopentyl)- amino-4-oxopyrimidine  (cytoplasm)
   Genes: ERR2221294.contigs.RAST.CDS.1612

Genes: ERR2221294.contigs.RAST.CDS.1523, ERR2221294.contigs.RAST.CDS.1613, ERR2221294.contigs.RAST.CDS.530, ERR2221294.contigs.RAST.CDS.1610, ERR2221294.contigs.RAST.CDS.1615, ERR2221294.contigs.RAST.CDS.1785, ERR2221294.contigs.RAST.CDS.1635, ERR2221294.contigs.RAST.CDS.1611, ERR2221294.contigs.RAST.CDS.1760, ERR2221294.contigs.RAST.CDS.1612